S-adenosyl-L-methionine biosynthesis in Pyrobaculum ferrireducens

Class: Amino-acid biosynthesis. Proteins placed by automatic annotation (unreviewed entries).

Sub-pathway: S-adenosyl-L-methionine from L-methionine
Step 1 of 1: methionine adenosyltransferase (EC 2.5.1.6). Genes: mat (P186_2190, G7VB85)
  L-methionine + ATP + H2O = S-adenosyl-L-methionine + phosphate + diphosphate [RHEA:21080]
